EMBL GEMs Thermithiobacillus tepidarius DSM 3134: Nucleotide Salvage Pathway
Organism: Thermithiobacillus tepidarius DSM 3134
79 reactions and 48 genes.
The model file names no subsystems; reactions are grouped by the subsystem or pathway that their identifiers have in BiGG, VMH, KEGG or MetaCyc, so a group may be only a fragment of its pathway.

- AMP + ATP ⇌ 2 ADP in the cytosol. Adenylate kinase (EC 2.7.4.3), encoded by WP_028989807.1.
- AMP + GTP ⇌ ADP + GDP in the cytosol. Adentylate kinase (GTP) (EC 2.7.4.4), encoded by WP_028989807.1.
- 2 ATP + H+ → P1,P4-Bis(5'-adenosyl) tetraphosphate + Diphosphate in the cytosol. Ap4A synthetase (EC 2.7.7), encoded by WP_028989919.1.
- P1,P4-Bis(5'-adenosyl) tetraphosphate + H2O → 2 ADP + 2 H+ in the cytosol. Ap4A hydrolase (EC 3.6.1.41), encoded by WP_028989008.1 or WP_051181143.1.
- ATP + H+ + H2O → ITP + Ammonium in the cytosol. ATP amine hydrolysis (spontaneous) (EC 3.5.4.18), spontaneous (no gene).
- AMP + ITP ⇌ ADP + IDP in the cytosol. Adentylate kinase (ITP), encoded by WP_028989807.1.
- H2O + ITP → H+ + IMP + Diphosphate in the cytosol. Nucleoside triphosphate pyrophosphorylase (itp) (EC 3.6.1.8), encoded by WP_028989024.1 or WP_051181770.1.
- H2O + IMP → Inosine + Phosphate in the cytosol. 5'-nucleotidase (IMP) (EC 3.1.3.5), encoded by WP_028989929.1 or WP_051180785.1.
- Inosine + Phosphate ⇌ Hypoxanthine + Alpha-D-Ribose 1-phosphate in the cytosol. Purine-nucleoside phosphorylase (Inosine) (EC 2.4.2.15), no gene assigned.
- H2O + Hypoxanthine + Nicotinamide adenine dinucleotide → H+ + Nicotinamide adenine dinucleotide - reduced + Xanthine in the cytosol. Hypoxanthine dehydrogenase (EC 1.17.1.4), encoded by WP_028990043.1 or WP_028990045.1 or WP_028990046.1.
- H2O + Nicotinamide adenine dinucleotide + Xanthine → H+ + Nicotinamide adenine dinucleotide - reduced + Urate in the cytosol. Xanthine dehydrogenase (EC 1.17.1.4), encoded by WP_028990043.1 or WP_028990045.1 or WP_028990046.1.
- Hypoxanthine + 5-Phospho-alpha-D-ribose 1-diphosphate → IMP + Diphosphate in the cytosol. Hypoxanthine phosphoribosyltransferase (Hypoxanthine) (EC 2.4.2.8), encoded by WP_028989968.1.
- Deoxyinosine + Phosphate ⇌ 2-Deoxy-D-ribose 1-phosphate + Hypoxanthine in the cytosol. Purine-nucleoside phosphorylase (Deoxyinosine) (EC 2.4.2.4), no gene assigned.
- Deoxyuridine + Phosphate ⇌ 2-Deoxy-D-ribose 1-phosphate + Uracil in the cytosol. Deoxyuridine phosphorylase (EC 2.4.2.4), no gene assigned.
- Deoxyadenosine + Phosphate ⇌ 2-Deoxy-D-ribose 1-phosphate + Adenine in the cytosol. Purine-nucleoside phosphorylase (Deoxyadenosine) (EC 2.4.2.1), no gene assigned.
- Deoxyguanosine + Phosphate ⇌ 2-Deoxy-D-ribose 1-phosphate + Guanine in the cytosol. Purine-nucleoside phosphorylase (Deoxyguanosine) (EC 2.4.2.4), no gene assigned.
- Guanine + 5-Phospho-alpha-D-ribose 1-diphosphate → GMP + Diphosphate in the cytosol. Guanine phosphoribosyltransferase (EC 2.4.2.8), encoded by WP_028989968.1.
- ATP + GMP ⇌ ADP + GDP in the cytosol. Guanylate kinase (GMP:ATP) (EC 2.7.4.8), encoded by WP_028990307.1.
- GMP + H2O → Guanosine + Phosphate in the cytosol. 5'-nucleotidase (GMP) (EC 3.1.3.5), encoded by WP_028989929.1 or WP_028989941.1 or WP_051180785.1.
- Guanosine + Phosphate ⇌ Guanine + Alpha-D-Ribose 1-phosphate in the cytosol. Purine-nucleoside phosphorylase (Guanosine) (EC 2.4.2.15), no gene assigned.
- Adenosine + Phosphate ⇌ Adenine + Alpha-D-Ribose 1-phosphate in the cytosol. Purine-nucleoside phosphorylase (Adenosine) (EC 2.4.2.1), no gene assigned.
- Adenine + 5-Phospho-alpha-D-ribose 1-diphosphate → AMP + Diphosphate in the cytosol. Adenine phosphoribosyltransferase (EC 2.4.2.8), no gene assigned.
- Phosphate + Uridine ⇌ Alpha-D-Ribose 1-phosphate + Uracil in the cytosol. Pyrimidine-nucleoside phosphorylase (uracil) (EC 2.4.2.3), no gene assigned.
- 5-Phospho-alpha-D-ribose 1-diphosphate + Uracil → Diphosphate + UMP in the cytosol. Uracil phosphoribosyltransferase (EC 2.4.2.9), encoded by WP_028989680.1.
- H2O + UMP → Phosphate + Uridine in the cytosol. 5'-nucleotidase (UMP) (EC 3.1.3.5), encoded by WP_028989929.1 or WP_028989941.1 or WP_051180785.1 or WP_051181407.1.
- ATP + UMP ⇌ ADP + UDP in the cytosol. UMP kinase (EC 2.7.4.4), encoded by WP_028990087.1 or WP_028990697.1.
- Cytosine + H+ + H2O → Ammonium + Uracil in the cytosol. Cytosine deaminase (EC 3.5.4.1), encoded by WP_028988940.1.
- ATP + CMP ⇌ ADP + CDP in the cytosol. Cytidylate kinase (CMP) (EC 2.7.4.25), encoded by WP_028990087.1.
- ATP + CDP ⇌ ADP + CTP in the cytosol. Nucleoside-diphosphate kinase (ATP:CDP) (EC 2.7.4.6), encoded by WP_028988920.1.
- CTP + H2O → CMP + H+ + Diphosphate in the cytosol. Nucleoside triphosphate pyrophosphorylase (ctp) (EC 3.6.1.8), encoded by WP_051181770.1.
- CTP + Reduced thioredoxin → DCTP + H2O + Oxidized thioredoxin in the cytosol. Ribonucleoside triphosphate reductase  CTP (EC 1.17.4.2), encoded by WP_051180927.1.
- DCTP + H+ + H2O → DUTP + Ammonium in the cytosol. DCTP deaminase (EC 3.5.4.13), encoded by WP_028988818.1.
- DUTP + H2O → DUMP + H+ + Diphosphate in the cytosol. DUTP diphosphatase (EC 3.6.1.23), encoded by WP_028988828.1 or WP_051181770.1.
- DUMP + H2O → Deoxyuridine + Phosphate in the cytosol. 5'-nucleotidase (dUMP) (EC 3.1.3.89), encoded by WP_028989929.1 or WP_028989941.1.
- ATP + Deoxyuridine → ADP + DUMP + H+ in the cytosol. Deoxyuridine kinase (ATP:Deoxyuridine) (EC 2.7.1.21), no gene assigned.
- DUMP + 5,10-Methylenetetrahydrofolate → 7,8-Dihydrofolate + DTMP in the cytosol. Thymidylate synthase (EC 2.1.1.45), encoded by WP_028990042.1.
- ATP + DTMP ⇌ ADP + DTDP in the cytosol. DTMP kinase (EC 2.7.4.9), encoded by WP_028989538.1.
- ATP + DTDP ⇌ ADP + DTTP in the cytosol. Nucleoside-diphosphate kinase (ATP:dTDP) (EC 2.7.4.6), encoded by WP_028988920.1.
- DTTP + H2O → DTMP + H+ + Diphosphate in the cytosol. Nucleoside triphosphate pyrophosphorylase (dttp) (EC 3.6.1.19), encoded by WP_051181770.1.
- DTMP + H2O → Phosphate + Thymidine in the cytosol. 5'-nucleotidase (dTMP) (EC 3.1.3.89), encoded by WP_028989929.1 or WP_028989941.1.
- ATP + Thymidine → ADP + DTMP + H+ in the cytosol. Thymidine kinase (ATP:thymidine) (EC 2.7.1.21), no gene assigned.
- ATP + DUDP ⇌ ADP + DUTP in the cytosol. Nucleoside-diphosphate kinase (ATP:dUDP) (EC 2.7.4.6), encoded by WP_028988920.1.
- ATP + DCDP ⇌ ADP + DCTP in the cytosol. Nucleoside-diphosphate kinase (ATP:dCDP) (EC 2.7.4.6), encoded by WP_028988920.1.
- DCTP + H2O → DCMP + H+ + Diphosphate in the cytosol. Nucleoside triphosphate pyrophosphorylase (dctp) (EC 3.6.1.65), encoded by WP_051181770.1.
- ATP + DCMP ⇌ ADP + DCDP in the cytosol. Cytidylate kinase (dCMP) (EC 2.7.4.25), encoded by WP_028990087.1.
- DCMP + H2O → Deoxycytidine + Phosphate in the cytosol. 5'-nucleotidase (dCMP) (EC 3.1.3.89), encoded by WP_028989929.1 or WP_028989941.1.
- CDP + Reduced thioredoxin → DCDP + H2O + Oxidized thioredoxin in the cytosol. Ribonucleoside-diphosphate reductase (CDP) (EC 1.17.4.1), encoded by WP_028988694.1 or WP_028989073.1 or WP_081662619.1 or (WP_028988746.1 and WP_028988747.1).
- 2 GTP → 2 Diphosphate + Cyclic diguanosine monophosphate in the cytosol. Diguanylate cyclase, encoded by WP_028988563.1 or WP_028989210.1 or WP_028989617.1 or WP_028989772.1 or WP_038019297.1 or WP_051180646.1 or WP_051180770.1 or WP_051180783.1 or WP_051180812.1 or WP_051180813.1 or WP_051181599.1 or WP_081662745.1.
- GTP + H+ + H2O → Ammonium + XTP in the cytosol. GTP amine hydrolysis (spontaneous), spontaneous (no gene).
- H2O + XTP → H+ + Diphosphate + Xanthosine 5'-phosphate in the cytosol. Nucleoside triphosphate pyrophosphorylase (xtp) (EC 3.6.1.66), encoded by WP_028989024.1.
- H2O + Xanthosine 5'-phosphate → Phosphate + Xanthosine in the cytosol. 5'-nucleotidase (XMP) (EC 3.1.3.5), encoded by WP_028989929.1 or WP_028989941.1 or WP_051180785.1.
- H2O + 5-Phosphoguanylyl(3->5)guanosine → 2 GMP + H+ in the cytosol. Linear diguanylate phosphodiesterase, no gene assigned.
- ATP + GDP ⇌ ADP + GTP in the cytosol. Nucleoside-diphosphate kinase (ATP:GDP) (EC 2.7.4.6), encoded by WP_028988920.1.
- ATP + UDP ⇌ ADP + UTP in the cytosol. Nucleoside-diphosphate kinase (ATP:UDP) (EC 2.7.4.6), encoded by WP_028988920.1.
- H2O + UTP → H+ + Diphosphate + UMP in the cytosol. Nucleoside triphosphate pyrophosphorylase (utp) (EC 3.6.1.8), encoded by WP_051181770.1.
- Reduced thioredoxin + UTP → DUTP + H2O + Oxidized thioredoxin in the cytosol. Ribonucleoside triphosphate reductase  UTP (EC 1.17.4.2), encoded by WP_051180927.1.
- ATP + H+ + Nicotinate D-ribonucleotide ⇌ Deamino-NAD+ + Diphosphate in the cytosol. Nicotinate-nucleotide adenylyltransferase (EC 2.7.7.18), encoded by WP_038018436.1.
- CMP + H2O → Cytidine + Phosphate in the cytosol. 5'-nucleotidase (CMP) (EC 3.1.3.91), encoded by WP_028989929.1 or WP_028989941.1 or WP_051180785.1 or WP_051181407.1.
- AMP + H2O → Adenosine + Phosphate in the cytosol. 5'-nucleotidase (AMP) (EC 3.1.3.5), encoded by WP_028989929.1 or WP_028989941.1 or WP_051180785.1.
- Adenosine + ATP → ADP + AMP + H+ in the cytosol. Adenosine kinase (EC 2.7.1.74), encoded by WP_028989807.1 or WP_028990007.1.
- GTP + H2O → GMP + H+ + Diphosphate in the cytosol. Nucleoside triphosphate pyrophosphorylase (gtp) (EC 3.6.1.8), encoded by WP_051181770.1 or WP_081662468.1.
- ATP + H2O → AMP + H+ + Diphosphate in the cytosol. Nucleoside triphosphate pyrophosphorylase (atp) (EC 3.6.1.8), encoded by WP_051181770.1.
- ADP + Reduced thioredoxin → DADP + H2O + Oxidized thioredoxin in the cytosol. Ribonucleoside-diphosphate reductase (ADP) (EC 1.17.4.1), encoded by WP_028988694.1 or WP_028989073.1 or WP_081662619.1 or (WP_028988746.1 and WP_028988747.1).
- ATP + DAMP ⇌ ADP + DADP in the cytosol. Deoxyadenylate kinase (EC 2.7.4.3), encoded by WP_028989807.1 or WP_051180651.1.
- ATP + DADP ⇌ ADP + DATP in the cytosol. Nucleoside-diphosphate kinase (ATP:dADP) (EC 2.7.4.6), encoded by WP_028988920.1.
- DATP + H+ + H2O → DITP + Ammonium in the cytosol. DATP amine hydrolysis (spontaneous), spontaneous (no gene).
- DITP + H2O → DIMP + H+ + Diphosphate in the cytosol. Nucleoside triphosphate pyrophosphorylase (ditp) (EC 3.6.1.66), encoded by WP_028989024.1 or WP_051181770.1.
- DIMP + H2O → Deoxyinosine + Phosphate in the cytosol. 5'-nucleotidase (dIMP), encoded by WP_028989929.1.
- DATP + H2O → DAMP + H+ + Diphosphate in the cytosol. Nucleoside triphosphate pyrophosphorylase (datp) (EC 3.6.1.19), encoded by WP_051181770.1 or WP_081662649.1.
- DAMP + H2O → Deoxyadenosine + Phosphate in the cytosol. 5'-nucleotidase (dAMP) (EC 3.1.3.89), encoded by WP_028989929.1 or WP_028989941.1.
- GDP + Reduced thioredoxin → DGDP + H2O + Oxidized thioredoxin in the cytosol. Ribonucleoside-diphosphate reductase (GDP) (EC 1.17.4.1), encoded by WP_028988694.1 or WP_028989073.1 or WP_081662619.1 or (WP_028988746.1 and WP_028988747.1).
- ATP + DGMP ⇌ ADP + DGDP in the cytosol. Deoxyguanylate kinase (dGMP:ATP) (EC 2.7.4.8), encoded by WP_028990307.1.
- ATP + DGDP ⇌ ADP + DGTP in the cytosol. Nucleoside-diphosphate kinase (ATP:dGDP) (EC 2.7.4.6), encoded by WP_028988920.1.
- DGTP + H2O → DGMP + H+ + Diphosphate in the cytosol. Nucleoside triphosphate pyrophosphorylase (dgtp) (EC 3.6.1.19), encoded by WP_051181770.1 or WP_081662468.1.
- DGMP + H2O → Deoxyguanosine + Phosphate in the cytosol. 5'-nucleotidase (dGMP) (EC 3.1.3.89), encoded by WP_028989929.1 or WP_028989941.1.
- DGTP + H2O → Deoxyguanosine + Inorganic triphosphate in the cytosol. Nucleoside triphosphate tripolyhydrolase (EC 3.1.5.1), encoded by WP_028988953.1.
- Reduced thioredoxin + UDP → DUDP + H2O + Oxidized thioredoxin in the cytosol. Ribonucleoside-diphosphate reductase (UDP) (EC 1.17.4.1), encoded by WP_028988694.1 or WP_028989073.1 or WP_081662619.1 or (WP_028988746.1 and WP_028988747.1).
- ATP + Reduced thioredoxin → DATP + H2O + Oxidized thioredoxin in the cytosol. Ribonucleoside triphosphate reductase  ATP (EC 1.17.4.2), encoded by WP_051180927.1.
- GTP + Reduced thioredoxin → DGTP + H2O + Oxidized thioredoxin in the cytosol. Ribonucleoside triphosphate reductase  GTP (EC 1.17.4.2), encoded by WP_051180927.1.